A KEGG organism pathway
Organism: Pseudophryne corroboree (corroboree frog) (Eukaryotes > Animals > Amphibians > Anura)
Derived from the reference map by orthology, which does not show that the pathway is active here.

[Genes]
GET3 (134936213): arsenite/tail-anchored protein-transporting ATPase [K01551; EC 7.3.2.7, 7.3.-.-]
SRP19 (135062382): signal recognition particle subunit SRP19 [K03105]
SRP72 (134905150): signal recognition particle subunit SRP72 [K03108]
SRP9 (134910680): signal recognition particle subunit SRP9 [K03109]
SEC61G (134927666): protein transport protein SEC61 subunit gamma and related proteins [K07342]
SEC61B (134927752): protein transport protein SEC61 subunit beta [K09481]
HSPA5 (134948682): endoplasmic reticulum chaperone BiP [K09490; EC 5.6.1.10]
SEC63 (134909805): translocation protein SEC63 [K09540]
IMMP1L (134968893): mitochondrial inner membrane protease subunit 1 [K09647; EC 3.4.21.-]
IMMP2L (134932669): mitochondrial inner membrane protease subunit 2 [K09648; EC 3.4.21.-]
SEC61A1 (134958513): protein transport protein SEC61 subunit alpha [K10956]
SEC62 (134909400): translocation protein SEC62 [K12275]
SPCS3 (134922396): signal peptidase complex subunit 3 [K12948; EC 3.4.-.-]
SRPRA (134966720): signal recognition particle receptor subunit alpha [K13431]
SGTA (134901112): small glutamine-rich tetratricopeptide repeat-containing protein alpha [K16365]
GET4 (134945322): Golgi to ER traffic protein 4 [K23387]
UBL4A (134948517): ubiquitin-like protein 4 [K23388]
BAG6 (134949495): large proline-rich protein BAG6 [K23390]

Name of this pathway: Protein export - Pseudophryne corroboree (corroboree frog)
KEGG pathway pcob03060
Class: Genetic Information Processing > Folding, sorting and degradation
